One subsystem of Acinetobacter_bereziniae_strain_XH901_SEED_model (emmamglass/reconstructor), a genome-scale metabolic model of Acinetobacter bereziniae: 3 reactions and 6 genes.
The model file names no subsystems; reactions are grouped by the subsystem or pathway that their identifiers have in BiGG, VMH, KEGG or MetaCyc, so a group may be only a fragment of its pathway.

1. 4-hydroxy-5-phenyltetrahydro-1,3-oxazin-2-one:NAD+ oxidoreductase, EC 1.1.1.1
   NAD + 4-Hydroxy-5-phenyltetrahydro-1,3-oxazin-2-one <=> NADH + H+ + 5-Phenyl-1,3-oxazinane-2,4-dione  (cytosol_0)
   Genes: fig|106648.24.peg.4265 or fig|106648.24.peg.100 or fig|106648.24.peg.2546 or fig|106648.24.peg.2560 or fig|106648.24.peg.1024 or fig|106648.24.peg.1638

2. alcophosphamide:NAD+ oxidoreductase, EC 1.1.1.1
   NADH + H+ + Aldophosphamide <=> NAD + Alcophosphamide  (cytosol_0)
   Genes: fig|106648.24.peg.2560 or fig|106648.24.peg.2546 or fig|106648.24.peg.100 or fig|106648.24.peg.4265 or fig|106648.24.peg.1638 or fig|106648.24.peg.1024

3. 2-phenyl-1,3-propanediol monocarbamate:NAD+ oxidoreductase, EC 1.1.1.1
   NAD + 2-Phenyl-1,3-propanediol monocarbamate <=> NADH + H+ + 3-Carbamoyl-2-phenylpropionaldehyde  (cytosol_0)
   Genes: fig|106648.24.peg.1024 or fig|106648.24.peg.1638 or fig|106648.24.peg.4265 or fig|106648.24.peg.100 or fig|106648.24.peg.2546 or fig|106648.24.peg.2560

Subsystem: Drug metabolism - cytochrome P450